Nitrate reduction (assimilation) in Pseudomonas fulva 12-X

Class: Nitrogen metabolism. Proteins placed by automatic annotation (unreviewed entries).

Other members. Genes: Psefu_0535 (F6AIC9)
